Organism: Actinomadura montaniterrae. Proteins placed by automatic annotation (unreviewed entries).

Sub-pathway: L-threonine from L-aspartate
Step 1 of 5: aspartate kinase (EC 2.7.2.4). Genes: F9B16_25055 (A0A6L3VP24)
  L-aspartate + ATP = 4-phospho-L-aspartate + ADP [RHEA:23776]
Step 2 of 5: aspartate-semialdehyde dehydrogenase (EC 1.2.1.11). Genes: asd (F9B16_49645, A0A6L3VFA5)
  L-aspartate 4-semialdehyde + phosphate + NADP(+) = 4-phospho-L-aspartate + NADPH + H(+) [RHEA:24284]
Step 3 of 5: homoserine dehydrogenase (EC 1.1.1.3). Genes: F9B16_21100 (A0A6L3VUB8)
  L-homoserine + NAD(+) = L-aspartate 4-semialdehyde + NADH + H(+) [RHEA:15757]
  L-homoserine + NADP(+) = L-aspartate 4-semialdehyde + NADPH + H(+) [RHEA:15761]
Step 4 of 5: homoserine kinase (EC 2.7.1.39). Genes: thrB (F9B16_21110, A0A6L3VR88)
  L-homoserine + ATP = O-phospho-L-homoserine + ADP + H(+) [RHEA:13985]
Step 5 of 5: threonine synthase (EC 4.2.3.1). Genes: F9B16_21105 (A0A6L3VRT6)
  O-phospho-L-homoserine + H2O = L-threonine + phosphate [RHEA:10840]

Pathway: L-threonine biosynthesis (amino-acid biosynthesis) in Actinomadura montaniterrae.
